AGORA2 Haemophilus sputorum HK 2154: Peptide metabolism
Organism: Haemophilus sputorum HK 2154
18 reactions and 5 genes.
Reactions are grouped by the subsystem they have in other AGORA2 strains.

1. Hydrolysis of L-alanyl-L-aspartate, EC 3.4.11.23
   L-alanyl-L-aspartate + H2O ⇌ L-alanine + L-aspartate  (cytoplasm)
   Genes: map or pepA or pepN or HMPREF1128_RS01610 or pepB
   MetaNetX MNXR63966

2. Hydrolysis of L-alanyl-L-glutamine, EC 3.4.11.23
   L-alanyl-L-glutamine + H2O ⇌ L-alanine + L-glutamine  (cytoplasm)
   Genes: map or pepA or pepN or HMPREF1128_RS01610 or pepB
   MetaNetX MNXR63967

3. Hydrolysis of L-alanyl-L-glutamate, EC 3.4.11.23
   L-alanyl-L-glutamate + H2O ⇌ L-alanine + L-glutamate  (cytoplasm)
   Genes: map or pepA or pepN or HMPREF1128_RS01610 or pepB
   MetaNetX MNXR46338

4. Hydrolysis of L-alanylglycine, EC 3.4.11.23
   L-alanylglycine + H2O ⇌ L-alanine + Glycine  (cytoplasm)
   Genes: map or pepA or pepN or HMPREF1128_RS01610 or pepB
   MetaNetX MNXR63968

5. Hydrolysis of L-alanyl-L-histidine, EC 3.4.11.23
   L-alanyl-L-histidine + H2O ⇌ L-alanine + L-histidine  (cytoplasm)
   Genes: map or pepA or pepN or HMPREF1128_RS01610 or pepB
   MetaNetX MNXR63969

6. Hydrolysis of L-alanyl-L-leucine, EC 3.4.11.23
   L-alanyl-L-leucine + H2O ⇌ L-alanine + L-leucine  (cytoplasm)
   Genes: map or pepA or pepN or HMPREF1128_RS01610 or pepB
   MetaNetX MNXR14387

7. Hydrolysis of L-alanyl-L-threonine, EC 3.4.11.23
   L-alanyl-L-threonine + H2O ⇌ L-alanine + L-threonine  (cytoplasm)
   Genes: map or pepA or pepN or HMPREF1128_RS01610 or pepB
   MetaNetX MNXR80879

8. Hydrolysis of L-methionyl-L-alanine, EC 3.4.11.23
   H2O + L-methionyl-L-alanine ⇌ L-alanine + L-methionine  (cytoplasm)
   Genes: map or pepA or pepN or HMPREF1128_RS01610 or pepB
   MetaNetX MNXR80876

9. Hydrolysis of Glycyl-L-methionine, EC 3.4.11.23
   Glycyl-L-methionine + H2O ⇌ Glycine + L-methionine  (cytoplasm)
   Genes: map or pepA or pepN or HMPREF1128_RS01610 or pepB
   MetaNetX MNXR63965

10. Hydrolysis of Glycyl-L-asparagine, EC 3.4.11.23
   Glycyl-L-asparagine + H2O ⇌ L-asparagine + Glycine  (cytoplasm)
   Genes: map or pepA or pepN or HMPREF1128_RS01610 or pepB
   MetaNetX MNXR63971

11. Hydrolysis of Glycyl-L-aspartate, EC 3.4.11.23
   Glycyl-L-aspartate + H2O ⇌ L-aspartate + Glycine  (cytoplasm)
   Genes: map or pepA or pepN or HMPREF1128_RS01610 or pepB
   MetaNetX MNXR63975

12. Hydrolysis of Glycyl-L-glutamine, EC 3.4.11.23
   Glycyl-L-glutamine + H2O ⇌ L-glutamine + Glycine  (cytoplasm)
   Genes: map or pepA or pepN or HMPREF1128_RS01610 or pepB
   MetaNetX MNXR63972

13. Hydrolysis of Glycyl-L-glutamate, EC 3.4.11.23
   Glycyl-L-glutamate + H2O ⇌ L-glutamate + Glycine  (cytoplasm)
   Genes: map or pepA or pepN or HMPREF1128_RS01610 or pepB
   MetaNetX MNXR63973

14. Hydrolysis of Glycylleucine, EC 3.4.11.2
   Glycylleucine + H2O ⇌ Glycine + L-leucine  (cytoplasm)
   Genes: map or pepA or pepN or HMPREF1128_RS01610 or pepB
   MetaNetX MNXR100349

15. Hydrolysis of Glycylphenylalanine, EC 3.4.11.2
   Glycylphenylalanine + H2O ⇌ Glycine + L-phenylalanine  (cytoplasm)
   Genes: map or pepA or pepN or HMPREF1128_RS01610 or pepB
   MetaNetX MNXR100357

16. Hydrolysis of Prolylglycine, EC 3.4.13.18
   Glycylproline + H2O ⇌ Glycine + L-proline  (cytoplasm)
   Genes: map or pepA or pepN or HMPREF1128_RS01610 or pepB
   MetaNetX MNXR100360

17. Hydrolysis of Glycyl-L-tyrosine, EC 3.4.11.23
   Glycyl-L-tyrosine + H2O ⇌ Glycine + L-tyrosine  (cytoplasm)
   Genes: map or pepA or pepN or HMPREF1128_RS01610 or pepB
   MetaNetX MNXR29607

18. Gly-Cys aminopeptidase
   Gly-Cys + H2O → L-cysteine + Glycine  (cytoplasm)
   Genes: map or pepA or pepN or HMPREF1128_RS01610 or pepB
   MetaNetX MNXR29604